Glycine biosynthesis in Micromonospora echinospora

Class: Amino-acid biosynthesis. Proteins placed by automatic annotation (unreviewed entries).

Sub-pathway: glycine from L-serine
Step 1 of 1: glycine hydroxymethyltransferase (EC 2.1.2.1). Genes: glyA (GA0070618_3227, A0A1C4XNY6), glyA (GA0070618_5542, A0A1C4ZPH3)
  (6R)-5,10-methylene-5,6,7,8-tetrahydrofolate + glycine + H2O = (6S)-5,6,7,8-tetrahydrofolate + L-serine [RHEA:15481]
